guanosine ribonucleotides de novo biosynthesis in Pelvetia canaliculata
Subsystem of phaeogem Pelvetia canaliculata, a genome-scale metabolic model of Pelvetia canaliculata. It holds 4 reactions and 36 genes.

1. nucleoside diphosphate kinase (GDPKIN-RXN)
   ATP + GDP -> ADP + GTP  (cytosol)
   Genes: (P_canaliculata_contig5680_18707_1) or (P_canaliculata_contig18773_9449_1) or (P_canaliculata_contig13500_4501_1) or (P_canaliculata_contig6325_19695_1) or (P_canaliculata_contig25166_12001_1) or (P_canaliculata_contig8069_21812_1) or (P_canaliculata_contig1193_2480_1) or (P_canaliculata_contig16446_7892_1) or (P_canaliculata_contig5106_17872_1) or (P_canaliculata_contig640_19780_1 and P_canaliculata_contig2237_10966_1) or (P_canaliculata_contig171_8646_1) or (P_canaliculata_contig41764_16157_1) or (P_canaliculata_contig4231_16282_1) or (P_canaliculata_contig4310_16444_1) or (P_canaliculata_contig2550_12112_1) or (P_canaliculata_contig30645_13675_1) or (P_canaliculata_contig5629_18630_1 and P_canaliculata_contig41764_16157_1) or (P_canaliculata_contig4427_16661_1) or (P_canaliculata_contig17725_8977_1) or (P_canaliculata_contig179_9060_1 and P_canaliculata_contig5106_17872_1) or (P_canaliculata_contig6325_19695_1 and P_canaliculata_contig8069_21812_1) or (P_canaliculata_contig72520_20815_1) or (P_canaliculata_contig3418_14555_1)

2. IMP:NAD+ oxidoreductase (IMP-DEHYDROG-RXN)
   IMP + H2O + NAD+ <-> XMP + NADH + H+  (cytosol)
   Genes: (P_canaliculata_contig25004_11940_1) or (P_canaliculata_contig4456_16723_1) or (P_canaliculata_contig7961_21643_1) or (P_canaliculata_contig10529_723_1) or (P_canaliculata_contig25004_11940_1 and P_canaliculata_contig7961_21643_1) or (P_canaliculata_contig276_12751_1) or (P_canaliculata_contig44_16611_1)

3. GMP synthase (glutamine-hydrolyzing) (GMP-SYN-GLUT-RXN)
   XMP + H2O + L-glutamine + ATP -> 2 H+ + L-glutamate + GMP + diphosphate + AMP  (cytosol)
   Genes: (P_canaliculata_contig13820_4905_1 and P_canaliculata_contig5567_18551_1) or (P_canaliculata_contig86_22439_1) or (P_canaliculata_contig5567_18551_1) or (P_canaliculata_contig1948_9767_1) or (P_canaliculata_contig301_13541_1)

4. ATP:(d)GMP phosphotransferase (GUANYL-KIN-RXN)
   ATP + GMP <-> ADP + GDP  (cytosol)
   Genes: (P_canaliculata_contig332_14274_1) or (P_canaliculata_contig2318_11273_1)